Carbohydrate-active enzymes of one genome, by CAZy family (locus or protein name [GenBank protein]).
Glycoside Hydrolases (GH) in 9 proteins; GlycosylTransferases (GT) in 35 proteins; Carbohydrate Esterases (CE) in 2 proteins; Carbohydrate-Binding Modules (CBM) in 2 proteins

GH1 (1): THEYE_A1789 [ACI21065.1]
GH3 (1): THEYE_A1334 [ACI21880.1]
GH23 (2): THEYE_A0563 [ACI21402.1]; THEYE_A0623 [ACI21688.1]
GH23+CBM50 (1): THEYE_A0607 [ACI21717.1]
GH57 (1): THEYE_A1002 [ACI20270.1]
GH77 (1): THEYE_A0141 [ACI21939.1]
GH171 (1): THEYE_A0955 [ACI21178.1]
GT2 (6): THEYE_A0487 [ACI20752.1]; THEYE_A1514 [ACI21962.1]; THEYE_A0588 [ACI21328.1]; THEYE_A0492 [ACI21363.1]; THEYE_A0411 [ACI21712.1]; THEYE_A2095 [ACI21856.1]
GT4 (6): THEYE_A0494 [ACI21801.1]; THEYE_A0429 [ACI22095.1]; THEYE_A1549 [ACI20826.1]; THEYE_A0497 [ACI20970.1]; THEYE_A0425 [ACI21810.1]; THEYE_A0486 [ACI21875.1]
GT5 (1): THEYE_A1492 [ACI21910.1]
GT9 (7): THEYE_A1548 [ACI20671.1]; THEYE_A0428 [ACI21165.1]; THEYE_A0426 [ACI22039.1]; THEYE_A0946 [ACI20222.1]; THEYE_A0412 [ACI21059.1]; THEYE_A0945 [ACI21302.1]; THEYE_A0430 [ACI21547.1]
GT19 (1): THEYE_A0827 [ACI20937.1]
GT21 (1): THEYE_A1783 [ACI21069.1]
GT28 (1): THEYE_A1322 (MurG) [ACI20699.1]
GT30 (1): THEYE_A0826 [ACI20693.1]
GT35 (1): THEYE_A1257 [ACI20906.1]
GT51 (3): THEYE_A1989 [ACI20933.1]; THEYE_A1600 [ACI21574.1]; THEYE_A0140 [ACI21050.1]
GT117 (1): THEYE_A0414 [ACI21494.1]
GT119 (2): THEYE_A1323 (FtsW) [ACI21278.1]; THEYE_A1846 (MrdB) [ACI21624.1]
GT121 (2): THEYE_A0427 [ACI20928.1]; THEYE_A0355 [ACI21918.1]
GTnc (2): THEYE_A1973 [ACI21091.1]; THEYE_A0493 [ACI21148.1]
CE9 (1): THEYE_A0801 (fragment) [ACI22042.1]
CE11 (1): THEYE_A0930 [ACI21911.1]
CBM48+GH13 (1): THEYE_A0081 [ACI20861.1]

Together, these records describe Thermodesulfovibrio yellowstonii DSM 11347.